Ligand: COL18A1
Organism: Pan troglodytes

Receptors in cell-cell communication lists:
- GPC1: listed by ConnectomeDB2025; inferred from the human pair; PMID 11336704
- GPC4: listed by ConnectomeDB2025; inferred from the human pair; PMID 11336704
- ITGA5: listed by ConnectomeDB2025; inferred from the human pair; PMID 11158588, 12682293
- ITGAV: listed by ConnectomeDB2025; inferred from the human pair; PMID 11158588, 12682293
- ITGB1: listed by ConnectomeDB2025; inferred from the human pair; PMID 12682293
- ITGB3: listed by ConnectomeDB2025; inferred from the human pair; PMID 12682293
- KDR: listed by ConnectomeDB2025; inferred from the human pair; PMID 12029087
- PTPRS: listed by ConnectomeDB2025; inferred from the human pair; PMID 11865065